Type VIII secretion system in Obesumbacterium proteus DSM 2777

Genome GCF_001586165.1 (Gammaproteobacteria); 3 of 4 orthologous groups present.

- CsgC, Type VIII secretion (curli biogenesis) periplasmic factor CsgC (COG6059): DSM2777_RS14610 (WP_061554368.1, 109 aa)
- CsgE, Type VIII secretion (curli biogenesis) periplasmic component CsgE (COG6060): DSM2777_RS14630 (WP_061554372.1, 129 aa)
- CsgF, Type VIII secretion (curli biogenesis) assembly factor CsgF (COG6061): DSM2777_RS14635 (WP_061554373.1, 136 aa)
Not found in this genome: CsgA (COG6058)
